MapMan bin: PS > lightreaction > other electron carrier (ox/red) > ferredoxin reductase
Species: Eucalyptus grandis
Database: MapMan bin assignment (MapMan 3, Phytozome 201)
Identifier: 1.1.5.3
Parent bin: PS > lightreaction > other electron carrier (ox/red)

Genes assigned to this bin (1):
- LOC104419651 (ferredoxin--NADP reductase, leaf isozyme, chloroplastic)
